Fatty acid degradation - Pseudarthrobacter oxydans
KEGG pathway pok00071
Organism: Pseudarthrobacter oxydans (Prokaryotes > Bacteria > Actinomycetota > Pseudarthrobacter)
Derived from the reference map by orthology, which does not show that the pathway is active here.
Class: Metabolism > Lipid metabolism

beta-Oxidation (module M00087, partly present)
1. Palmitoyl-CoA => trans-Hexadec-2-enoyl-CoA. Palmitoyl-CoA + FAD <=> trans-Hexadec-2-enoyl-CoA + FADH2 (R01279, EC 1.3.3.6, 1.3.8.7). Catalysed by acyl-CoA oxidase: SMD14_10050; acyl-CoA dehydrogenase: SMD14_09315.
2. trans-Hexadec-2-enoyl-CoA <=> (S)-3-Hydroxyhexadecanoyl-CoA. (S)-3-Hydroxyhexadecanoyl-CoA <=> trans-Hexadec-2-enoyl-CoA + H2O (R04738, EC 4.2.1.17). Catalysed by enoyl-CoA hydratase: SMD14_00410, SMD14_02685.
3. (S)-3-Hydroxyhexadecanoyl-CoA <=> 3-Oxopalmitoyl-CoA. Reaction R04737. No gene is listed for this step.
4. 3-Oxopalmitoyl-CoA <=> Tetradecanoyl-CoA + Acetyl-CoA. Tetradecanoyl-CoA + Acetyl-CoA <=> CoA + 3-Oxopalmitoyl-CoA (R03991, EC 2.3.1.16). Catalysed by acetyl-CoA acyltransferase: SMD14_00390, SMD14_08425.
5. Tetradecanoyl-CoA => trans-Tetradec-2-enoyl-CoA. Tetradecanoyl-CoA + FAD <=> trans-Tetradec-2-enoyl-CoA + FADH2 (R03990, EC 1.3.3.6, 1.3.8.7). Catalysed by acyl-CoA oxidase: SMD14_10050; acyl-CoA dehydrogenase: SMD14_09315.
6. trans-Tetradec-2-enoyl-CoA <=> (S)-3-Hydroxytetradecanoyl-CoA. (S)-3-Hydroxytetradecanoyl-CoA <=> trans-Tetradec-2-enoyl-CoA + H2O (R04740, EC 4.2.1.17). Catalysed by enoyl-CoA hydratase: SMD14_00410, SMD14_02685.
7. (S)-3-Hydroxytetradecanoyl-CoA <=> 3-Oxotetradecanoyl-CoA. Reaction R04739. No gene is listed for this step.
8. 3-Oxotetradecanoyl-CoA <=> Lauroyl-CoA + Acetyl-CoA. Lauroyl-CoA + Acetyl-CoA <=> CoA + 3-Oxotetradecanoyl-CoA (R03858, EC 2.3.1.16). Catalysed by acetyl-CoA acyltransferase: SMD14_00390, SMD14_08425.
9. Lauroyl-CoA => 2-trans-Dodecenoyl-CoA. Lauroyl-CoA + FAD <=> 2-trans-Dodecenoyl-CoA + FADH2 (R03857, EC 1.3.3.6, 1.3.8.7). Catalysed by acyl-CoA oxidase: SMD14_10050; acyl-CoA dehydrogenase: SMD14_09315.
10. 2-trans-Dodecenoyl-CoA <=> (S)-3-Hydroxydodecanoyl-CoA. (S)-3-Hydroxydodecanoyl-CoA <=> 2-trans-Dodecenoyl-CoA + H2O (R04170, EC 4.2.1.17). Catalysed by enoyl-CoA hydratase: SMD14_00410, SMD14_02685.
11. (S)-3-Hydroxydodecanoyl-CoA <=> 3-Oxododecanoyl-CoA. Reaction R04741. No gene is listed for this step.
12. 3-Oxododecanoyl-CoA <=> Decanoyl-CoA + Acetyl-CoA. Decanoyl-CoA + Acetyl-CoA <=> CoA + 3-Oxododecanoyl-CoA (R04742, EC 2.3.1.16). Catalysed by acetyl-CoA acyltransferase: SMD14_00390, SMD14_08425.
13. Decanoyl-CoA => trans-Dec-2-enoyl-CoA. Decanoyl-CoA + FAD <=> trans-Dec-2-enoyl-CoA + FADH2 (R04754, EC 1.3.3.6, 1.3.8.7). Catalysed by acyl-CoA oxidase: SMD14_10050; acyl-CoA dehydrogenase: SMD14_09315.
14. trans-Dec-2-enoyl-CoA <=> (S)-Hydroxydecanoyl-CoA. (S)-Hydroxydecanoyl-CoA <=> trans-Dec-2-enoyl-CoA + H2O (R04744, EC 4.2.1.17). Catalysed by enoyl-CoA hydratase: SMD14_00410, SMD14_02685.
15. (S)-Hydroxydecanoyl-CoA <=> 3-Oxodecanoyl-CoA. Reaction R04743. No gene is listed for this step.
16. 3-Oxodecanoyl-CoA <=> Octanoyl-CoA + Acetyl-CoA. Octanoyl-CoA + Acetyl-CoA <=> CoA + 3-Oxodecanoyl-CoA (R03778, EC 2.3.1.16). Catalysed by acetyl-CoA acyltransferase: SMD14_00390, SMD14_08425.
17. Octanoyl-CoA => trans-Oct-2-enoyl-CoA. Octanoyl-CoA + FAD <=> trans-Oct-2-enoyl-CoA + FADH2 (R03777, EC 1.3.3.6, 1.3.8.7). Catalysed by acyl-CoA oxidase: SMD14_10050; acyl-CoA dehydrogenase: SMD14_09315.
18. trans-Oct-2-enoyl-CoA <=> (S)-3-Hydroxyoctanoyl-CoA. (S)-3-Hydroxyoctanoyl-CoA <=> trans-Oct-2-enoyl-CoA + H2O (R04746, EC 4.2.1.17). Catalysed by enoyl-CoA hydratase: SMD14_00410, SMD14_02685.
19. (S)-3-Hydroxyoctanoyl-CoA <=> 3-Oxooctanoyl-CoA. Reaction R04745. No gene is listed for this step.
20. 3-Oxooctanoyl-CoA <=> Hexanoyl-CoA + Acetyl-CoA. Hexanoyl-CoA + Acetyl-CoA <=> CoA + 3-Oxooctanoyl-CoA (R04747, EC 2.3.1.16). Catalysed by acetyl-CoA acyltransferase: SMD14_00390, SMD14_08425.
21. Hexanoyl-CoA => trans-Hex-2-enoyl-CoA. Hexanoyl-CoA + FAD <=> trans-Hex-2-enoyl-CoA + FADH2 (R04751, EC 1.3.3.6, 1.3.8.7). Catalysed by acyl-CoA oxidase: SMD14_10050; acyl-CoA dehydrogenase: SMD14_09315.
22. trans-Hex-2-enoyl-CoA <=> (S)-Hydroxyhexanoyl-CoA. (S)-Hydroxyhexanoyl-CoA <=> trans-Hex-2-enoyl-CoA + H2O (R04749, EC 4.2.1.17). Catalysed by enoyl-CoA hydratase: SMD14_00410, SMD14_02685.
23. (S)-Hydroxyhexanoyl-CoA <=> 3-Oxohexanoyl-CoA. Reaction R04748. No gene is listed for this step.
24. 3-Oxohexanoyl-CoA <=> Butanoyl-CoA + Acetyl-CoA. Acetyl-CoA + Butanoyl-CoA <=> CoA + 3-Oxohexanoyl-CoA (R01177, EC 2.3.1.16, 2.3.1.9). Catalysed by acetyl-CoA C-acetyltransferase: SMD14_02740, SMD14_09905, SMD14_10060, SMD14_14575; acetyl-CoA acyltransferase: SMD14_00390, SMD14_08425.
25. Butanoyl-CoA => Crotonoyl-CoA. Butanoyl-CoA + FAD <=> FADH2 + Crotonoyl-CoA (R01175, EC 1.3.3.6, 1.3.8.7). Catalysed by acyl-CoA oxidase: SMD14_10050; acyl-CoA dehydrogenase: SMD14_09315.
26. Crotonoyl-CoA <=> (S)-3-Hydroxybutanoyl-CoA. (S)-3-Hydroxybutanoyl-CoA <=> Crotonoyl-CoA + H2O (R03026, EC 4.2.1.17). Catalysed by enoyl-CoA hydratase: SMD14_00410, SMD14_02685.
27. (S)-3-Hydroxybutanoyl-CoA <=> Acetoacetyl-CoA. Reaction R01975. No gene is listed for this step.
28. Acetoacetyl-CoA <=> Acetyl-CoA. 2 Acetyl-CoA <=> CoA + Acetoacetyl-CoA (R00238, EC 2.3.1.16, 2.3.1.9). Catalysed by acetyl-CoA C-acetyltransferase: SMD14_02740, SMD14_09905, SMD14_10060, SMD14_14575; acetyl-CoA acyltransferase: SMD14_00390, SMD14_08425.

Further reactions
- Hexadecanoic acid <=> Palmitoyl-CoA. ATP + Hexadecanoic acid + CoA <=> AMP + Palmitoyl-CoA + Diphosphate (R01280, EC 6.2.1.3). Catalysed by long-chain-fatty-acid---CoA ligase: SMD14_04815, SMD14_06425, SMD14_07930.
- Glutaryl-CoA => Crotonoyl-CoA. Glutaryl-CoA + FAD <=> FADH2 + Crotonoyl-CoA + CO2 (R02487, EC 1.3.8.6). Catalysed by glutaryl-CoA dehydrogenase: SMD14_02700, SMD14_03210, SMD14_05425, SMD14_07055, SMD14_17775, SMD14_17795.
- Primary alcohol <=> Aldehyde. Primary alcohol + NAD+ <=> Aldehyde + NADH + H+ (R00623, EC 1.1.1.1). Catalysed by alcohol dehydrogenase, propanol-preferring: SMD14_11110, adhP (SMD14_15060).
- Aldehyde <=> Fatty acid. Aldehyde + NAD+ + H2O <=> Fatty acid + NADH + H+ (R00631, EC 1.2.1.3). Catalysed by aldehyde dehydrogenase (NAD+): SMD14_00330, SMD14_09275.
- Oxidized rubredoxin => Reduced rubredoxin. 2 Reduced rubredoxin + NAD+ + H+ <=> 2 Oxidized rubredoxin + NADH (R02000, EC 1.18.1.3). Catalysed by 3-phenylpropionate/trans-cinnamate dioxygenase ferredoxin reductase component: SMD14_06570.

Modules complete in this genome
- beta-Oxidation, acyl-CoA synthesis (M00086)
